Organism: Ascodesmis nigricans. Proteins placed by automatic annotation (unreviewed entries).

Member: tRNA (guanine(46)-N(7))-methyltransferase (EC 2.1.1.33). Genes: TRM8 (EX30DRAFT_324888, A0A4S2MP58)
  guanosine(46) in tRNA + S-adenosyl-L-methionine = N(7)-methylguanosine(46) in tRNA + S-adenosyl-L-homocysteine [RHEA:42708]
Other members. Genes: EX30DRAFT_338755 (A0A4S2N4N5)

Pathway: N(7)-methylguanine-tRNA biosynthesis (trna modification) in Ascodesmis nigricans.
